Organism: Punica granatum
Source: MapMan bin assignment (PLAZA 5.0)

Genes assigned to this bin (1):
- PGR031G0533

MapMan bin: Nucleotide metabolism > purines > catabolism > ureidoglycine aminohydrolase
Identifier: 6.1.5.9
Parent bin: Nucleotide metabolism > purines > catabolism
